Organism: Tripterygium wilfordii
Source: MapMan bin assignment (PLAZA 5.0)

Genes assigned to this bin (2):
- TWI14G0134
- TWI59G1421

MapMan bin: Phytohormone action > jasmonic acid > conjugation and degradation > jasmonoyl-amino acid synthetase (JAR1)
Identifier: 11.7.3.2
Parent bin: Phytohormone action > jasmonic acid > conjugation and degradation
